Regulon: L484_019071 targets
Species: Morus notabilis
Database: PlantRegMap
Method: promoter motif matches that lie in conserved elements or pass the FunTFBS conservation filter

Targets with a functional binding site (FunTFBS) (2):
L484_001267, L484_016888

Targets with a motif in a conserved element (32):
L484_026429 L484_017368 L484_014216 L484_015008 L484_010449 hypothetical L484_013601 L484_002077 L484_015420 L484_008029 L484_025999 L484_016383 L484_020803 L484_027421 L484_006448 L484_005359 L484_026466 L484_011869 L484_015064 L484_008370 L484_003742 L484_022574 L484_017807 Pentatricopeptide L484_008505
L484_013836 L484_024064 L484_002813 L484_014022 L484_020536 L484_005625 L484_014224
